One subsystem of Pcoprophilum (Penicillium-GEMs), a genome-scale metabolic model of Penicillium coprophilum: 10 reactions.
The model file names no subsystems; reactions are grouped by the subsystem or pathway that their identifiers have in BiGG, VMH, KEGG or MetaCyc, so a group may be only a fragment of its pathway.

1. artificial protein synthesis (included for connectivity)
   a glycyl-[tRNAgly] [CCO-CYTOSOL] + an L-alanyl-[tRNAala] [CCO-CYTOSOL] + an L-arginyl-[tRNAarg] [CCO-CYTOSOL] + an L-asparaginyl-[tRNAasn] [CCO-CYTOSOL] + an L-aspartyl-[tRNAAsn] [CCO-CYTOSOL] + an L-cysteinyl-[tRNAcys] [CCO-CYTOSOL] + an L-glutaminyl-[tRNAgln] [CCO-CYTOSOL] + an L-glutamyl-[tRNAGlu] [CCO-CYTOSOL] + an L-histidyl-[tRNAhis] [CCO-CYTOSOL] + an L-isoleucyl-[tRNAile] [CCO-CYTOSOL] + an L-leucyl-[tRNAleu] [CCO-CYTOSOL] + an L-lysyl-[tRNAlys] [CCO-CYTOSOL] + an L-methionyl-[elongator tRNAmet] [CCO-CYTOSOL] + an L-phenylalanyl-[tRNAphe] [CCO-CYTOSOL] + an L-prolyl-[tRNApro] [CCO-CYTOSOL] + an L-seryl-[tRNAser] [CCO-CYTOSOL] + an L-threonyl-[tRNAthr] [CCO-CYTOSOL] + an L-tryptophanyl-[tRNAtrp] [CCO-CYTOSOL] + an L-tyrosyl-[tRNAtyr] [CCO-CYTOSOL] + an L-valyl-[tRNAval] [CCO-CYTOSOL] + an L-asparaginyl-[tRNAasn] [CCO-MIT-LUM] + an L-aspartyl-[tRNAAsn] [CCO-MIT-LUM] + Charged-GLN-tRNAs_CCO-MIT-LUM + an L-glutamyl-[tRNAGlu] [CCO-MIT-LUM] + an L-isoleucyl-[tRNAile] [CCO-MIT-LUM] + an L-methionyl-[elongator tRNAmet] [CCO-MIT-LUM] + an L-threonyl-[tRNAthr] [CCO-MIT-LUM] + an L-tryptophanyl-[tRNAtrp] [CCO-MIT-LUM] + Charged-TYR-tRNAs_CCO-MIT-LUM + an N-formyl-L-methionyl-[initiator tRNAmet] [CCO-MIT-LUM] => ARTPROT CCO-CYTOSOL no name [CCO-CYTOSOL] + 20 transfer RNA [CCO-CYTOSOL] + 10 part of biomass [CCO-CYTOSOL]

2. protein formation (mmol/g)
   0.5317 glycine + 0.6608 L-alanine + 0.4652 L-arginine + 0.2958 L-asparagine + 0.4442 L-aspartate + 0.0967 L-cysteine + 0.4809 L-glutamate + 0.319 L-glutamine + 0.1916 L-histidine + 0.409 L-isoleucine + 0.7103 L-leucine + 0.3691 L-lysine + 0.1793 L-methionine + 0.3006 L-phenylalanine + 0.472 L-proline + 0.6632 L-serine + 0.47 L-threonine + 0.1153 L-tryptophan + 0.2186 L-tyrosine + 0.4825 L-valine => part of biomass  (CCO-CYTOSOL)

3. biomass formation
   0.04 part of biomass + 0.25 part of biomass + 0.0001 part of biomass + 0.01 part of biomass + 104 H2O + 0.45 part of biomass + 0.08 part of biomass + 0.035 part of biomass => biomass  (CCO-CYTOSOL)

4. amino acid pool (mmol/g)
   0.25719 glycine + 0.04822 L-2-aminoadipate + 1.0449 L-alanine + 0.20897 L-arginine + 0.27327 L-asparagine + 0.46616 L-aspartate + 0.04019 L-cysteine + 2.0415 L-glutamate + 1.3342 L-glutamine + 0.22504 L-histidine + 0.10448 L-isoleucine + 0.1286 L-leucine + 0.17682 L-lysine + 0.04019 L-methionine + 0.04019 L-phenylalanine + 0.41392 L-proline + 0.37775 L-serine + 0.24916 L-threonine + 0.01607 L-tryptophan + 0.04822 L-tyrosine + 0.1286 L-valine => part of biomass  (CCO-CYTOSOL)

5. DNA formation (mmol/g)
   0.7913 dAMP + 0.7404 dCMP + 0.7404 dGMP + 0.7913 dTMP => part of biomass  (CCO-CYTOSOL)

6. cofactor pool
   biotin [CCO-CYTOSOL] + coenzyme A [CCO-CYTOSOL] + NADH [CCO-CYTOSOL] + NADPH [CCO-CYTOSOL] + siroheme [CCO-CYTOSOL] + a tetrahydrofolate [CCO-CYTOSOL] + thiamine diphosphate [CCO-CYTOSOL] + FAD [CCO-MIT-LUM] + Folates [CCO-MIT-LUM] + CPD-13734_CCO-MIT-LUM no name [CCO-MIT-LUM] + UBIQUINOL-30_CCO-CYTOSOL [CCO-CYTOSOL] => part of biomass [CCO-CYTOSOL]

7. ATP maintenance
   4.14 ATP + 4.14 H2O => 4.14 ADP + 4.14 phosphate  (CCO-CYTOSOL)

8. RNA formation (mmol/g)
   0.722 AMP + 7.44 ATP + 0.7968 CMP + 0.7414 GMP + 0.6863 UMP => part of biomass  (CCO-CYTOSOL)

9. cell wall and storage formation (mmol/g)
   0.1652 alpha,alpha-trehalose + 0.3304 GDP-alpha-D-mannose + 0.8261 UDP-alpha-D-galactose + 2.8088 UDP-alpha-D-glucose + 1.5421 UDP-N-acetyl-alpha-D-glucosamine => part of biomass + 0.3304 GDP + 5.177 UDP  (CCO-CYTOSOL)

10. phospholipid formation (mmol/g)
   0.04314 a cardiolipin + 0.3783 a phosphatidylcholine + 0.85994 an L-1-phosphatidylethanolamine + 0.00887 a 3-O-sn-phosphatidyl-L-serine => part of biomass  (CCO-CYTOSOL)

Subsystem: Formation of biomass